A KEGG organism pathway
Organism: Catellatospora sp. IY07-71 (Prokaryotes > Bacteria > Actinomycetota > Catellatospora)
Derived from the reference map by orthology, which does not show that the pathway is active here.

Interactions and regulation (reference wiring, genes placed by orthology):
  Key: -> activation, -| inhibition, => induced expression, =| repressed expression, --- binding, -+- dissociation, ..> indirect effect, -/- lost interaction, ... state change.
  iscS/CS0771_74570 [iscS] -> sseA/CS0771_09260 [TST]
  iscS/CS0771_74570 [iscS] -> CS0771_74580 [tusA]
  CS0771_03800 [moaD]/CS0771_13690 [moaD] --- CS0771_08030 [moeZR]
  CS0771_03800 [moaD]/CS0771_13690 [moaD] -> moaE
  iscS/CS0771_74570 [iscS] -> CS0771_08030 [moeZR]

Genes:
  CS0771_74570: aminotransferase [K04487; EC 2.8.1.7]
  iscS (CS0771_22360): cysteine desulfurase [K04487; EC 2.8.1.7]
  CS0771_09260: putative thiosulfate sulfurtransferase [K01011; EC 2.8.1.1, 2.8.1.2]
  sseA (CS0771_24980): sulfurtransferase [K01011; EC 2.8.1.1, 2.8.1.2]
  CS0771_74580: hypothetical protein [K04085; EC 2.8.1.-]
  trmU (CS0771_22370): tRNA-specific 2-thiouridylase MnmA [K00566; EC 2.8.1.13]
  moaE (CS0771_13530): molybdenum cofactor biosynthesis protein MoaE [K03635; EC 2.8.1.12]
  moaA (CS0771_13700): GTP 3',8-cyclase [K03639; EC 4.1.99.22]
  CS0771_03800: molybdopterin synthase sulfur carrier subunit [K03636]
  CS0771_13690: molybdopterin synthase sulfur carrier subunit [K03636]
  CS0771_08030: adenylyltransferase/sulfurtransferase MoeZ [K21147; EC 2.7.7.80, 2.7.7.-, 2.8.1.11, 2.8.1.-]
  thiS (CS0771_06820): thiamine biosynthesis protein ThiS [K03154]
  cysK_1 (CS0771_03790): cysteine synthase [K21148; EC 2.5.1.113]
  CS0771_03810: hypothetical protein [K21140; EC 3.13.1.6]

This pathway is Sulfur relay system - Catellatospora sp. IY07-71.
KEGG pathway cati04122
Class: Genetic Information Processing > Folding, sorting and degradation
